Organism: Sus scrofa
Source: Rat Genome Database Pathway Ontology annotations
Evidence codes: ISO sequence orthology

Genes annotated directly (3):
- CYP1A2 (cytochrome P450 family 1 subfamily A member 2): ISO from SMPDB
- CYP2C49 (cytochrome P450 family 2 subfamily C member 49): ISO from SMPDB
- CYP2D6 (cytochrome P450 family 2 subfamily D member 6): ISO from SMPDB

Pathway: clomipramine pharmacokinetics pathway
The pathway of processing - absorption, distribution, metabolism or elimination - of clomipramine. Genetic variations can result in changes in the availability of the drug.
Identifier: PW:0002386
Parent terms: is a clomipramine drug pathway
